A KEGG organism pathway
Organism: Mycobacterium paraterrae (Prokaryotes > Bacteria > Actinomycetota > Mycobacterium)
Projected from a reference pathway through KEGG orthologs, so not all of it need apply to this organism.

Reactions:
  UDP-glucose => UDP-glucuronate. UDP-glucose + H2O + 2 NAD+ <=> UDP-glucuronate + 2 NADH + 2 H+ (R00286, EC 1.1.1.22). Catalysed by UDPglucose 6-dehydrogenase: MKK62_15995, MKK62_22500.
  L-Gulonate <=> L-Gulono-1,4-lactone. L-Gulono-1,4-lactone + H2O <=> L-Gulonate (R02933, EC 3.1.1.17). Catalysed by gluconolactonase: MKK62_25755.
  D-Glucuronolactone <=> D-Glucarate. D-Glucuronolactone + NAD+ + 2 H2O <=> D-Glucarate + NADH + H+ (R02957, EC 1.2.1.3). Catalysed by aldehyde dehydrogenase (NAD+): MKK62_03035, MKK62_03920, MKK62_07530, MKK62_07965, MKK62_09395, MKK62_09580, MKK62_23075, MKK62_23535, MKK62_23890, MKK62_25490.
  2,5-Dioxopentanoate <=> 2-Oxoglutarate. 2,5-Dioxopentanoate + NADP+ + H2O <=> 2-Oxoglutarate + NADPH + H+ (R00264, EC 1.2.1.3). Catalysed by aldehyde dehydrogenase (NAD+): MKK62_03035, MKK62_03920, MKK62_07530, MKK62_07965, MKK62_09395, MKK62_09580, MKK62_23075, MKK62_23535, MKK62_23890, MKK62_25490.

The pathway described above: Ascorbate and aldarate metabolism - Mycobacterium paraterrae
KEGG pathway mpaa00053
Class: Metabolism > Carbohydrate metabolism
